Rubisco shunt

Organism: Thellungiella parvula
Source: TparvulaCyc enzyme list, placed on PMN pathways by enzyme name (computationally predicted pathway/genome database)

Steps:
1. β-D-fructofuranose 6-phosphate + D-glyceraldehyde 3-phosphate <=> D-erythrose 4-phosphate + D-xylulose 5-phosphate (EC 2.2.1.1; 2TRANSKETO-RXN)
   enzyme: transketolase, encoded by TP4G27310, TP5G02500, TP6G00180, TP_UN0031_001
2. β-D-fructofuranose 6-phosphate + D-erythrose 4-phosphate <=> D-sedoheptulose 7-phosphate + D-glyceraldehyde 3-phosphate (EC 2.2.1.2; TRANSALDOL-RXN)
   enzyme: transaldolase, encoded by TP6G30600, TP4G27310, TP5G02500, TP1G10840, TP_UN0031_001
3. D-sedoheptulose 7-phosphate + D-glyceraldehyde 3-phosphate <=> D-ribose 5-phosphate + D-xylulose 5-phosphate (EC 2.2.1.1; 1TRANSKETO-RXN)
   enzyme: transketolase, encoded by TP4G27310, TP5G02500, TP6G00180, TP_UN0031_001
4. D-ribose 5-phosphate <=> D-ribulose 5-phosphate (EC 5.3.1.6; RIB5PISOM-RXN)
   enzyme: ribose-5-phosphate isomerase, encoded by TP5G26270, TP2G09310, TP2G12750, TP3G03630, TP3G03700
5. D-xylulose 5-phosphate <=> D-ribulose 5-phosphate (EC 5.1.3.1; RIBULP3EPIM-RXN)
   enzyme: ribulose-phosphate 3-epimerase, encoded by TP6G35190, TP2G01240, TP2G24610
   follows step 3
6. D-ribulose 5-phosphate + ATP => H+ + D-ribulose-1,5-bisphosphate + ADP (EC 2.7.1.19; PHOSPHORIBULOKINASE-RXN)
   enzyme: phosphoribulokinase, encoded by TP1G27720
   follows step 4
7. D-ribulose-1,5-bisphosphate + CO2 + H2O => 2 3-phospho-D-glycerate + 2 H+ (EC 4.1.1.39; RIBULOSE-BISPHOSPHATE-CARBOXYLASE-RXN)
   enzyme: ribulose bisphosphate carboxylase, encoded by TP3G25600, TP5G20270, TP5G22020
8. 3-phospho-D-glycerate <=> 2-phospho-D-glycerate (EC 5.4.2.12; 3PGAREARR-RXN)
   enzyme: 2,3-bisphosphoglycerate-independent phosphoglycerate mutase, encoded by TP1G08370, TP2G18250, TP3G07040
9. 2-phospho-D-glycerate <=> phosphoenolpyruvate + H2O (EC 4.2.1.11; 2PGADEHYDRAT-RXN)
   enzyme: enolase, encoded by TP4G12290, TP4G18820, TP5G09370, TP5G29250
   follows step 7
10. H+ + phosphoenolpyruvate + ADP => pyruvate + ATP (EC 2.7.1.40; PEPDEPHOS-RXN)
   enzyme: pyruvate kinase, encoded by TP3G20650, TP4G18870, TP6G34290, TP5G05630, TP5G09330, TP5G12920, TP1G28460, TP1G39730, TP2G26780, TP3G03020, TP6G15100, TP6G18180
   follows step 7

Genes (37): TP4G27310, TP5G02500, TP6G00180, TP_UN0031_001, TP6G30600, TP1G10840, TP5G26270, TP2G09310, TP2G12750, TP3G03630, TP3G03700, TP6G35190, TP2G01240, TP2G24610, TP1G27720, TP3G25600, TP5G20270, TP5G22020, TP1G08370, TP2G18250, TP3G07040, TP4G12290, TP4G18820, TP5G09370, TP5G29250, TP3G20650, TP4G18870, TP6G34290, TP5G05630, TP5G09330, TP5G12920, TP1G28460, TP1G39730, TP2G26780, TP3G03020, TP6G15100, TP6G18180

Identifier: PWY-5723
Pathway class: Generation of Precursor Metabolites and Energy
Linked pathways: pyruvate -> pyruvate decarboxylation to acetyl CoA
Evidence in the reference record: computational

Summary (from the reference record of this pathway):
Oil is a major carbon reserve in most plant seeds. Conversion of carbohydrates to oil is generally achieved by glycolysis I (from glucose 6-phosphate) and glycolysis IV (plant cytosol). Pyruvate, the end product of glycolysis, is further decarboxylated to acetyl-CoA, the precursor for fatty acid and oil biosynthesis. However, in the process, one-third of carbon is lost as CO2. An elegant experiment recently reported by Schwender et. al.[PMID 15592419], illustrated the existence of a Rubisco shunt. Comparing to glycolysis, the Rubisco shunt results in an increase of carbon conversion efficiency, yielding 20% more acetyl-CoA with 40% less carbon loss. They further showed that in oilseed rape, the Rubisco shunt is responsible for the production of 37% -75% of phosphoglycerate in the developing embryo. There are three stages in the Rubisco shunt. Stage I is composed of the non-oxidative pentose phosphate pathway (in reverse direction of what is shown in pentose phosphate pathway (non-oxidative branch)), where a series re-arrangement of carbon skeleton converts the six-carbon sugar fructose-6-phosphate to the five-carbon sugar ribulose-5-phosphate. Ribulose-5-phosphate is further converted to ribulose-1,5-bisphosphate. The net change is: 5 fructose-6-phosphate = 6 ribulose-1,5-bisphosphate Stage II is catalyzed by the carboxylase activity of Rubisco, which fixes one molecule CO2 with one molecule ribulose-1,5-bisphosphate yielding two molecules three-carbon phosphoglycerate. The net change is: 6 ribulose-1,5-bisphosphate + 6 CO2 = 12 phosphoglycerate In stage III, phosphoglycerate is converted to pyruvate via the later steps of glycolysis. Pyruvate is further metabolized to acetyl-CoA which fuels fatty acid biosynthesis (fatty acid biosynthesis initiation I and seed oil (diacylglycerol and triacylglycerol biosynthesis) accumulation. The net change is: 12 phosphoglycerate = 12 acetyl-CoA + 12 CO2 Overall, the net carbon stoichiometry via Rubisco shunt is: 5 fructose-6-phosphate = 12 acetyl-CoA + 6 CO2 Comparing to glycolysis: 5 fructose-6-phosphate = 10 acetyl-CoA + 10 CO2 Thus Rubisco shunt allows the conversion of carbohydrate into 20% more acetyl-CoA than glycolysis, and has 40% less carbon loss as CO2. Note that there is no active Calvin-Benson-Bassham cycle following the Rubisco step in developing seeds. This allows the continuation of Rubisco shunt to stage III. The whole pathway is located in the plastid.
